MapMan bin: Lipid metabolism > glycerolipid biosynthesis > triacylglycerol > phospholipid:diacylglycerol acyltransferase activities
Species: Salvia bowleyana
Database: MapMan bin assignment (PLAZA 5.0)
Identifier: 5.2.3.2
Parent bin: Lipid metabolism > glycerolipid biosynthesis > triacylglycerol
Child terms with annotated genes: Lipid metabolism > glycerolipid biosynthesis > triacylglycerol > phospholipid:diacylglycerol acyltransferase activities > phospholipid:diacylglycerol acyltransferase (PDAT) (4)

Lipid metabolism > glycerolipid biosynthesis > triacylglycerol > phospholipid:diacylglycerol acyltransferase activities > phospholipid:diacylglycerol acyltransferase (PDAT) (4):
- SalBow6G6615
- SalBow6G0851
- SalBow6G6099
- SalBow7G0369
